HEATR5B: predicted functional interactions
Reactome functional interaction network. Organism: Homo sapiens.

HEATR5B has a predicted functional interaction (classifier score) with AFTPH (0.89), AP1B1 (0.89), AP1G1 (0.90), AP1M2 (0.89), AP1S2 (0.89), AP1S3 (0.89), AP2B1 (0.89), SYNRG (0.89).